EMBL GEMs Maricaulis maris MCS10: Exchange and demand reactions
Organism: Maricaulis maris MCS10
132 reactions.

Boundary reactions, extracellular space, both ways: H2O; H+; D-Glycerate 2-phosphate; L-Leucine; 3 Hydroxyphenylacetic acid; 3-Methylbutanoic acid; 3-Oxoadipate; L-alanine-D-glutamate-meso-2,6-diaminoheptanedioate; 3-Phospho-D-glycerate; 4-Hydroxybenzoate; L-Alanine; 4-Hydroxy-L-threonine; Chloride; Dextrin; L-Arabinose; Acetaldehyde; Acetate; Cis-Aconitate; Phosphate; Adenosine; Ammonium; L-Asparagine; L-Cysteine; D-Alanine; Glycine; L-Arginine; Allantoin; D Arabinose; Fe3+; L-Lysine; Ornithine; L-Aspartate; Arsenite; Arsenate; Potassium; L-Proline; Methanol; Butyrate (n-C4:0); Benzoate; Calcium; Citrate; L-Citrulline; Magnesium; Mn2+; Co2+; Zinc; Succinate; Formate; CO2; Cytosine; Cu2+; Cu+; O2; L-Glutamate; Cytidine; Deoxyadenosine; Decanoate (n-C10:0); Deoxycytidine; Deoxyribose; D-Serine; Deoxyuridine; 1-deoxy-D-xylulose; D-Galacturonate; Ethanolamine; Ethanol; H2; Fe2+; Enterochelin; Fe-enterobactin; Formamide; Sn-Glycero-3-phosphocholine; Sn-Glycero-3-phosphoethanolamine; Sn-Glycero-3-phospho-1-inositol; D-Galactose; D-Gluconate; D-Glucuronate; Glycine betaine; Glycolate; Glycerol; Guanine; Hydrogen sulfide; L-Histidine; 4-Hydroxyphenylacetate; Hypoxanthine; Isocitrate; Indole; Myo-Inositol; KDO(2)-lipid IV(A); Lactose; KDO(2)-lipid (A); Laminaribiose; Laminarin (n=30 repeat units, beta -1,3 glc); Maltoheptaose; Two linked disacharide pentapeptide murein units (uncrosslinked, middle of chain); Two disacharide linked murein units, pentapeptide crosslinked tetrapeptide (A2pm->D-ala) (middle of chain); Three disacharide linked murein units (pentapeptide crosslinked tetrapeptide (A2pm->D-ala) tetrapeptide corsslinked tetrapeptide (A2pm->D-ala)) (middle of chain); Two disacharide linked murein units, tetrapeptide corsslinked tetrapeptide (A2pm->D-ala) (middle of chain); Three disacharide linked murein units (tetrapeptide crosslinked tetrapeptide (A2pm->D-ala) & tetrapeptide corsslinked tetrapeptide (A2pm->D-ala)) (middle of chain); Two linked disacharide pentapeptide and tetrapeptide murein units (uncrosslinked, middle of chain); Two linked disacharide tetrapeptide murein units (uncrosslinked, middle of chain); Two linked disacharide tetrapeptide and tripeptide murein units (uncrosslinked, middle of chain); Two linked disacharide pentapeptide and tripeptide murein units (uncrosslinked, middle of chain); Nitrite; Nitrate; Uridine; Oxaloacetate; Octanoate (n-C8:0); Phenylacetic acid; Propionate (n-C3:0); Phenylpropanoate; Putrescine; Pyridoxine; Pyruvate; Sulfate; Spermidine; Salmochelin-S4-Fe-III; Salmochelin-S4; D-Sorbitol; Sulfite; Sulfur; Sucrose; Tetrathionate; Thymidine; Toluene; Thiosulfate; Xanthine.
Boundary reactions, cytosol, leaves the system: 2-Octaprenyl-6-hydroxyphenol; P-Cresol; 5'-deoxyribose; Heme O; Lipoate (protein bound); Siroheme.